Galactose metabolism in Martinezella hainanensis

Class: Carbohydrate metabolism. Proteins placed by automatic annotation (unreviewed entries).

Member: UDP-glucose 4-epimerase (EC 5.1.3.2). Genes: GA0061100_104173 (A0A1C3V2L9), GA0061100_10664 (A0A1C3VGV3), GA0061100_107265 (A0A1C3VR71), GA0061100_10876 (A0A1C3VU09)
  UDP-alpha-D-glucose = UDP-alpha-D-galactose [RHEA:22168]
